A KEGG organism pathway
Organism: Streptococcus zhangguiae (Prokaryotes > Bacteria > Bacilli > Streptococcus)
Derived from the reference map by orthology, which does not show that the pathway is active here.
Only part of this genome's gene assignments is listed here.

Reaction sequence 1
1. Acetyl-[acyl-carrier protein] + Malonyl-[acyl-carrier protein] => Acetoacetyl-[acp]. Acetyl-[acyl-carrier protein] + Malonyl-[acyl-carrier protein] <=> Acetoacetyl-[acp] + CO2 + Acyl-carrier protein (R04355, EC 2.3.1.179). Catalysed by 3-oxoacyl-[acyl-carrier-protein] synthase II: fabF (J5M87_01580).
2. Acetoacetyl-[acp] <=> (3R)-3-Hydroxybutanoyl-[acyl-carrier protein]. (3R)-3-Hydroxybutanoyl-[acyl-carrier protein] + NADP+ <=> Acetoacetyl-[acp] + NADPH + H+ (R04533, EC 1.1.1.100). Catalysed by 3-oxoacyl-[acyl-carrier protein] reductase: fabG (J5M87_01575).
3. (3R)-3-Hydroxybutanoyl-[acyl-carrier protein] <=> But-2-enoyl-[acyl-carrier protein]. (3R)-3-Hydroxybutanoyl-[acyl-carrier protein] <=> But-2-enoyl-[acyl-carrier protein] + H2O (R04428, EC 4.2.1.59). Catalysed by 3-hydroxyacyl-[acyl-carrier-protein] dehydratase: fabZ (J5M87_01590).
4. But-2-enoyl-[acyl-carrier protein] <=> Butyryl-[acp]. Butyryl-[acp] + NAD+ <=> But-2-enoyl-[acyl-carrier protein] + NADH + H+ (R04429, EC 1.3.1.9). Catalysed by enoyl-[acyl-carrier protein] reductase II: fabK (J5M87_01565).
5. Butyryl-[acp] + Malonyl-[acyl-carrier protein] => 3-Oxohexanoyl-[acp]. Butyryl-[acp] + Malonyl-[acyl-carrier protein] <=> 3-Oxohexanoyl-[acp] + CO2 + Acyl-carrier protein (R04952, EC 2.3.1.179). Catalysed by 3-oxoacyl-[acyl-carrier-protein] synthase II: fabF.
6. 3-Oxohexanoyl-[acp] <=> (3R)-3-Hydroxyhexanoyl-[acyl-carrier protein]. (3R)-3-Hydroxyhexanoyl-[acyl-carrier protein] + NADP+ <=> 3-Oxohexanoyl-[acp] + NADPH + H+ (R04953, EC 1.1.1.100). Catalysed by 3-oxoacyl-[acyl-carrier protein] reductase: fabG.
7. (3R)-3-Hydroxyhexanoyl-[acyl-carrier protein] <=> trans-Hex-2-enoyl-[acp]. (3R)-3-Hydroxyhexanoyl-[acyl-carrier protein] <=> trans-Hex-2-enoyl-[acp] + H2O (R04954, EC 4.2.1.59). Catalysed by 3-hydroxyacyl-[acyl-carrier-protein] dehydratase: fabZ.
8. trans-Hex-2-enoyl-[acp] <=> Hexanoyl-[acp]. Hexanoyl-[acp] + NAD+ <=> trans-Hex-2-enoyl-[acp] + NADH + H+ (R04955, EC 1.3.1.9). Catalysed by enoyl-[acyl-carrier protein] reductase II: fabK.
9. Hexanoyl-[acp] + Malonyl-[acyl-carrier protein] => 3-Oxooctanoyl-[acp]. Hexanoyl-[acp] + Malonyl-[acyl-carrier protein] <=> 3-Oxooctanoyl-[acp] + CO2 + Acyl-carrier protein (R04957, EC 2.3.1.179). Catalysed by 3-oxoacyl-[acyl-carrier-protein] synthase II: fabF.
10. 3-Oxooctanoyl-[acp] <=> (3R)-3-Hydroxyoctanoyl-[acyl-carrier protein]. (3R)-3-Hydroxyoctanoyl-[acyl-carrier protein] + NADP+ <=> 3-Oxooctanoyl-[acp] + NADPH + H+ (R04536, EC 1.1.1.100). Catalysed by 3-oxoacyl-[acyl-carrier protein] reductase: fabG.
11. (3R)-3-Hydroxyoctanoyl-[acyl-carrier protein] <=> trans-Oct-2-enoyl-[acp]. (3R)-3-Hydroxyoctanoyl-[acyl-carrier protein] <=> trans-Oct-2-enoyl-[acp] + H2O (R04537, EC 4.2.1.59). Catalysed by 3-hydroxyacyl-[acyl-carrier-protein] dehydratase: fabZ.
12. trans-Oct-2-enoyl-[acp] <=> Octanoyl-[acp]. Octanoyl-[acp] + NAD+ <=> trans-Oct-2-enoyl-[acp] + NADH + H+ (R04958, EC 1.3.1.9). Catalysed by enoyl-[acyl-carrier protein] reductase II: fabK.
13. Octanoyl-[acp] + Malonyl-[acyl-carrier protein] => 3-Oxodecanoyl-[acp]. Octanoyl-[acp] + Malonyl-[acyl-carrier protein] <=> 3-Oxodecanoyl-[acp] + CO2 + Acyl-carrier protein (R04960, EC 2.3.1.179). Catalysed by 3-oxoacyl-[acyl-carrier-protein] synthase II: fabF.
14. 3-Oxodecanoyl-[acp] <=> (3R)-3-Hydroxydecanoyl-[acyl-carrier protein]. (3R)-3-Hydroxydecanoyl-[acyl-carrier protein] + NADP+ <=> 3-Oxodecanoyl-[acp] + NADPH (R04534, EC 1.1.1.100). Catalysed by 3-oxoacyl-[acyl-carrier protein] reductase: fabG.
15. (3R)-3-Hydroxydecanoyl-[acyl-carrier protein] <=> trans-Dec-2-enoyl-[acp]. (3R)-3-Hydroxydecanoyl-[acyl-carrier protein] <=> trans-Dec-2-enoyl-[acp] + H2O (R04535, EC 4.2.1.59). Catalysed by 3-hydroxyacyl-[acyl-carrier-protein] dehydratase: fabZ.
16. trans-Dec-2-enoyl-[acp] <=> Decanoyl-[acp]. Decanoyl-[acp] + NAD+ <=> trans-Dec-2-enoyl-[acp] + NADH + H+ (R04961, EC 1.3.1.9). Catalysed by enoyl-[acyl-carrier protein] reductase II: fabK.
17. Decanoyl-[acp] + Malonyl-[acyl-carrier protein] => 3-Oxododecanoyl-[acp]. Decanoyl-[acp] + Malonyl-[acyl-carrier protein] <=> 3-Oxododecanoyl-[acp] + CO2 + Acyl-carrier protein (R04963, EC 2.3.1.179). Catalysed by 3-oxoacyl-[acyl-carrier-protein] synthase II: fabF.
18. 3-Oxododecanoyl-[acp] <=> (3R)-3-Hydroxydodecanoyl-[acyl-carrier protein]. (3R)-3-Hydroxydodecanoyl-[acyl-carrier protein] + NADP+ <=> 3-Oxododecanoyl-[acp] + NADPH + H+ (R04964, EC 1.1.1.100). Catalysed by 3-oxoacyl-[acyl-carrier protein] reductase: fabG.
19. (3R)-3-Hydroxydodecanoyl-[acyl-carrier protein] <=> trans-Dodec-2-enoyl-[acp]. (3R)-3-Hydroxydodecanoyl-[acyl-carrier protein] <=> trans-Dodec-2-enoyl-[acp] + H2O (R04965, EC 4.2.1.59). Catalysed by 3-hydroxyacyl-[acyl-carrier-protein] dehydratase: fabZ.
20. trans-Dodec-2-enoyl-[acp] <=> Dodecanoyl-[acyl-carrier protein]. Dodecanoyl-[acyl-carrier protein] + NAD+ <=> trans-Dodec-2-enoyl-[acp] + NADH + H+ (R04724, EC 1.3.1.9). Catalysed by enoyl-[acyl-carrier protein] reductase II: fabK.
21. Dodecanoyl-[acyl-carrier protein] + Malonyl-[acyl-carrier protein] => 3-Oxotetradecanoyl-[acp]. Dodecanoyl-[acyl-carrier protein] + Malonyl-[acyl-carrier protein] <=> 3-Oxotetradecanoyl-[acp] + CO2 + Acyl-carrier protein (R04726, EC 2.3.1.179). Catalysed by 3-oxoacyl-[acyl-carrier-protein] synthase II: fabF.
22. 3-Oxotetradecanoyl-[acp] <=> (3R)-3-Hydroxytetradecanoyl-[acyl-carrier protein]. (3R)-3-Hydroxytetradecanoyl-[acyl-carrier protein] + NADP+ <=> 3-Oxotetradecanoyl-[acp] + NADPH + H+ (R04566, EC 1.1.1.100). Catalysed by 3-oxoacyl-[acyl-carrier protein] reductase: fabG.
23. (3R)-3-Hydroxytetradecanoyl-[acyl-carrier protein] <=> trans-Tetradec-2-enoyl-[acp]. (3R)-3-Hydroxytetradecanoyl-[acyl-carrier protein] <=> trans-Tetradec-2-enoyl-[acp] + H2O (R04568, EC 4.2.1.59). Catalysed by 3-hydroxyacyl-[acyl-carrier-protein] dehydratase: fabZ.
24. trans-Tetradec-2-enoyl-[acp] <=> Tetradecanoyl-[acp]. Tetradecanoyl-[acp] + NAD+ <=> trans-Tetradec-2-enoyl-[acp] + NADH + H+ (R04966, EC 1.3.1.9). Catalysed by enoyl-[acyl-carrier protein] reductase II: fabK.
25. Tetradecanoyl-[acp] + Malonyl-[acyl-carrier protein] => 3-Oxohexadecanoyl-[acp]. Tetradecanoyl-[acp] + Malonyl-[acyl-carrier protein] <=> 3-Oxohexadecanoyl-[acp] + CO2 + Acyl-carrier protein (R04968, EC 2.3.1.179). Catalysed by 3-oxoacyl-[acyl-carrier-protein] synthase II: fabF.
26. 3-Oxohexadecanoyl-[acp] <=> (3R)-3-Hydroxypalmitoyl-[acyl-carrier protein]. (3R)-3-Hydroxypalmitoyl-[acyl-carrier protein] + NADP+ <=> 3-Oxohexadecanoyl-[acp] + NADPH + H+ (R04543, EC 1.1.1.100). Catalysed by 3-oxoacyl-[acyl-carrier protein] reductase: fabG.
27. (3R)-3-Hydroxypalmitoyl-[acyl-carrier protein] <=> trans-Hexadec-2-enoyl-[acp]. (3R)-3-Hydroxypalmitoyl-[acyl-carrier protein] <=> trans-Hexadec-2-enoyl-[acp] + H2O (R04544, EC 4.2.1.59). Catalysed by 3-hydroxyacyl-[acyl-carrier-protein] dehydratase: fabZ.
28. trans-Hexadec-2-enoyl-[acp] <=> Hexadecanoyl-[acp]. Hexadecanoyl-[acp] + NAD+ <=> trans-Hexadec-2-enoyl-[acp] + NADH + H+ (R04969, EC 1.3.1.9). Catalysed by enoyl-[acyl-carrier protein] reductase II: fabK.

Further reactions
Acetyl-CoA <=> Malonyl-CoA. ATP + Acetyl-CoA + HCO3- <=> ADP + Orthophosphate + Malonyl-CoA (R00742, EC 6.4.1.2). Catalysed by acetyl-CoA carboxylase, biotin carboxylase subunit: accC (J5M87_01595); acetyl-CoA carboxylase biotin carboxyl carrier protein: J5M87_01585.
Malonyl-CoA => Malonyl-[acyl-carrier protein]. Malonyl-CoA + Acyl-carrier protein <=> CoA + Malonyl-[acyl-carrier protein] (R01626, EC 2.3.1.39). Catalysed by [acyl-carrier-protein] S-malonyltransferase: fabD (J5M87_01570).
Acyl-[acyl-carrier protein] + Malonyl-[acyl-carrier protein] => 3-Oxoacyl-[acyl-carrier protein]. Acyl-[acyl-carrier protein] + Malonyl-[acyl-carrier protein] <=> 3-Oxoacyl-[acyl-carrier protein] + CO2 + Acyl-carrier protein (R02768, EC 2.3.1.179). Catalysed by 3-oxoacyl-[acyl-carrier-protein] synthase II: fabF.
3-Oxoacyl-[acyl-carrier protein] <=> (3R)-3-Hydroxyacyl-[acyl-carrier protein]. (3R)-3-Hydroxyacyl-[acyl-carrier protein] + NADP+ <=> 3-Oxoacyl-[acyl-carrier protein] + NADPH + H+ (R02767, EC 1.1.1.100). Catalysed by 3-oxoacyl-[acyl-carrier protein] reductase: fabG.
(3R)-3-Hydroxyacyl-[acyl-carrier protein] <=> trans-2,3-Dehydroacyl-[acyl-carrier protein]. (3R)-3-Hydroxyacyl-[acyl-carrier protein] <=> trans-2,3-Dehydroacyl-[acyl-carrier protein] + H2O (R10208, EC 4.2.1.59). Catalysed by 3-hydroxyacyl-[acyl-carrier-protein] dehydratase: fabZ.
trans-2,3-Dehydroacyl-[acyl-carrier protein] <=> Acyl-[acyl-carrier protein]. Acyl-[acyl-carrier protein] + NAD+ <=> trans-2,3-Dehydroacyl-[acyl-carrier protein] + NADH + H+ (R01403, EC 1.3.1.9). Catalysed by enoyl-[acyl-carrier protein] reductase II: fabK.
Hexadecanoyl-[acp] + Malonyl-[acyl-carrier protein] => 3-Oxostearoyl-[acp]. Hexadecanoyl-[acp] + Malonyl-[acyl-carrier protein] <=> 3-Oxostearoyl-[acp] + Acyl-carrier protein + CO2 (R07762, EC 2.3.1.179). Catalysed by 3-oxoacyl-[acyl-carrier-protein] synthase II: fabF.
3-Oxostearoyl-[acp] <=> (3R)-3-Hydroxyoctadecanoyl-[acyl-carrier protein]. 3-Oxostearoyl-[acp] + NADPH + H+ <=> (3R)-3-Hydroxyoctadecanoyl-[acyl-carrier protein] + NADP+ (R07763, EC 1.1.1.100). Catalysed by 3-oxoacyl-[acyl-carrier protein] reductase: fabG.
(3R)-3-Hydroxyoctadecanoyl-[acyl-carrier protein] <=> (2E)-Octadecenoyl-[acp]. (3R)-3-Hydroxyoctadecanoyl-[acyl-carrier protein] <=> (2E)-Octadecenoyl-[acp] + H2O (R07764, EC 2.3.1.-, 4.2.1.-). Catalysed by 3-hydroxyacyl-[acyl-carrier-protein] dehydratase: fabZ.
(2E)-Octadecenoyl-[acp] <=> Octadecanoyl-[acyl-carrier protein]. (2E)-Octadecenoyl-[acp] + NADH + H+ <=> Octadecanoyl-[acyl-carrier protein] + NAD+ (R07765, EC 1.3.1.9). Catalysed by enoyl-[acyl-carrier protein] reductase II: fabK.

Name of this pathway: Fatty acid biosynthesis - Streptococcus zhangguiae
KEGG pathway szg00061
Class: Metabolism > Lipid metabolism

Modules complete in this genome
Fatty acid biosynthesis, elongation (M00083)
